Pentose phosphate pathway in Flavimaricola marinus

Class: Carbohydrate degradation. Proteins placed by automatic annotation (unreviewed entries).

Sub-pathway: D-ribose 5-phosphate from D-ribulose 5-phosphate (non-oxidative stage)
Step 1 of 1: ribose-5-phosphate isomerase (EC 5.3.1.6). Genes: rpiA (LOM8899_03689, A0A238LIS4)
  aldehydo-D-ribose 5-phosphate = D-ribulose 5-phosphate [RHEA:14657]

Sub-pathway: D-glyceraldehyde 3-phosphate and beta-D-fructose 6-phosphate from D-ribose 5-phosphate and D-xylulose 5-phosphate (non-oxidative stage)
Step 2 of 3: transaldolase (EC 2.2.1.2). Genes: tal (LOM8899_04145, A0A238LJX2)
  D-sedoheptulose 7-phosphate + D-glyceraldehyde 3-phosphate = D-erythrose 4-phosphate + beta-D-fructose 6-phosphate [RHEA:17053]

Sub-pathway: D-ribulose 5-phosphate from D-glucose 6-phosphate (oxidative stage)
Step 1 of 3: glucose-6-phosphate dehydrogenase (NADP(+)) (EC 1.1.1.49); glucose-6-phosphate dehydrogenase [NAD(P)(+)] (EC 1.1.1.363). Genes: zwf (LOM8899_02141, A0A238LEZ9)
  D-glucose 6-phosphate + NADP(+) = 6-phospho-D-glucono-1,5-lactone + NADPH + H(+) [RHEA:15841]
Step 2 of 3: 6-phosphogluconolactonase (EC 3.1.1.31). Genes: pgl_3 (LOM8899_02142, A0A238LGA8)
  6-phospho-D-glucono-1,5-lactone + H2O = 6-phospho-D-gluconate + H(+) [RHEA:12556]
Step 3 of 3: phosphogluconate dehydrogenase (NADP(+)-dependent, decarboxylating) (EC 1.1.1.44). Genes: gndA (LOM8899_03562, A0A238LJ16)
  6-phospho-D-gluconate + NADP(+) = D-ribulose 5-phosphate + CO2 + NADPH [RHEA:10116]
